RNA processing > pre-mRNA splicing > spliceosome-associated non-snRNP MOS4-associated complex (MAC) > core components > component MAC3
Punica granatum, MapMan bin assignment (PLAZA 5.0)

Identifier: 16.2.5.1.4
Parent bin: RNA processing > pre-mRNA splicing > spliceosome-associated non-snRNP MOS4-associated complex (MAC) > core components

Genes assigned to this bin (1):
- PGR004G0877
